Arginine and proline metabolism in Nocardia cyriacigeorgica GUH 2
Subsystem of EMBL GEMs Nocardia cyriacigeorgica GUH 2, a genome-scale metabolic model of Nocardia cyriacigeorgica GUH 2. It holds 36 reactions and 35 genes.
The model file names no subsystems; reactions are grouped by the subsystem or pathway that their identifiers have in BiGG, VMH, KEGG or MetaCyc, so a group may be only a fragment of its pathway.

1. Acetylornithine deacetylase (ACODA), EC 3.5.1.16
   N2-Acetyl-L-ornithine + H2O => Acetate + Ornithine  (cytosol)
   Genes: WP_081505398.1

2. Ornithine carbamoyltransferase (OCBT), EC 2.1.3.3
   Carbamoyl phosphate + Ornithine <=> L-Citrulline + H+ + Phosphate  (cytosol)
   Genes: WP_014350396.1

3. Argininosuccinate synthase (ARGSS), EC 6.3.4.5
   L-Aspartate + ATP + L-Citrulline => AMP + N(omega)-(L-Arginino)succinate + H+ + Diphosphate  (cytosol)
   Genes: C5B73_RS25130

4. Argininosuccinate lyase (ARGSL), EC 4.3.2.1
   N(omega)-(L-Arginino)succinate <=> L-Arginine + Fumarate  (cytosol)
   Genes: WP_014350405.1

5. Arginine decarboxylase (ARGDC), EC 4.1.1.19
   L-Arginine + H+ => Agmatine + CO2  (cytosol)
   Genes: WP_014350450.1

6. Ornithine cyclodeaminase (ORNCD), EC 4.3.1.12
   Ornithine => Ammonium + L-Proline  (cytosol)
   Genes: WP_014352862.1

7. Proline dehydrogenase (PROD2), EC 1.5.99.8
   Flavin adenine dinucleotide oxidized + L-Proline => 1-Pyrroline-5-carboxylate + Flavin adenine dinucleotide reduced + H+  (cytosol)
   Genes: WP_048834390.1

8. 1-pyrroline-5-carboxylate dehydrogenase (P5CD), EC 1.5.1.12
   1-Pyrroline-5-carboxylate + 2 H2O + Nicotinamide adenine dinucleotide => L-Glutamate + H+ + Nicotinamide adenine dinucleotide - reduced  (cytosol)
   Genes: WP_048833614.1

9. N-acetylglutamate synthase (ACGS), EC 2.3.1.1
   Acetyl-CoA + L-Glutamate => N-Acetyl-L-glutamate + Coenzyme A + H+  (cytosol)
   Genes: argJ or WP_014351956.1

10. Acetylglutamate kinase (ACGK), EC 2.7.2.8
   N-Acetyl-L-glutamate + ATP => N-Acetyl-L-glutamyl 5-phosphate + ADP  (cytosol)
   Genes: WP_014350394.1

11. N-acetyl-g-glutamyl-phosphate reductase (AGPR), EC 1.2.1.38
   N-Acetyl-L-glutamate 5-semialdehyde + Nicotinamide adenine dinucleotide phosphate + Phosphate <=> N-Acetyl-L-glutamyl 5-phosphate + H+ + Nicotinamide adenine dinucleotide phosphate - reduced  (cytosol)
   Genes: WP_014350392.1

12. Acetylornithine transaminase (ACOTA), EC 2.6.1.11
   N2-Acetyl-L-ornithine + 2-Oxoglutarate <=> N-Acetyl-L-glutamate 5-semialdehyde + L-Glutamate  (cytosol)
   Genes: C5B73_RS25225

13. N-acetylornithine deacetylase (NACODA)
   N-Acetyl-L-glutamate 5-semialdehyde + H2O => Acetate + L-Glutamate 5-semialdehyde  (cytosol)
   Genes: WP_081505398.1

14. L-glutamate 5-semialdehyde dehydratase (spontaneous) (G5SADs)
   L-Glutamate 5-semialdehyde => 1-Pyrroline-5-carboxylate + H+ + H2O  (cytosol)
   Genes: none (spontaneous)

15. Pyrroline-5-carboxylate reductase (P5CR), EC 1.5.1.2
   1-Pyrroline-5-carboxylate + 2 H+ + Nicotinamide adenine dinucleotide phosphate - reduced => Nicotinamide adenine dinucleotide phosphate + L-Proline  (cytosol)
   Genes: WP_048833693.1

16. Pyrroline-5-carboxylate reductase(nadh) (P5CRx), EC 1.5.99.8
   1-Pyrroline-5-carboxylate + 2 H+ + Nicotinamide adenine dinucleotide - reduced => Nicotinamide adenine dinucleotide + L-Proline  (cytosol)
   Genes: WP_048833693.1

17. Glutamate 5-kinase (GLU5K), EC 2.7.2.11
   ATP + L-Glutamate => ADP + L-Glutamate 5-phosphate  (cytosol)
   Genes: WP_048833974.1

18. Glutamate-5-semialdehyde dehydrogenase (G5SD), EC 1.2.1.41
   L-Glutamate 5-phosphate + H+ + Nicotinamide adenine dinucleotide phosphate - reduced => L-Glutamate 5-semialdehyde + Nicotinamide adenine dinucleotide phosphate + Phosphate  (cytosol)
   Genes: WP_014349704.1

19. Glutamate 5 semialdehyde dehydrogenase (G5SD2), EC 1.2.1.41
   L-Glutamate 5-phosphate + H+ + Nicotinamide adenine dinucleotide - reduced => L-Glutamate 5-semialdehyde + Nicotinamide adenine dinucleotide + Phosphate  (cytosol)
   Genes: WP_014349704.1

20. 2-keto-4-methylthiobutyrate transamination (UNK3), EC 2.6.1.5, 2.6.1.57
   L-Glutamate + 2-keto-4-methylthiobutyrate => 2-Oxoglutarate + L-Methionine  (cytosol)
   Genes: WP_014348630.1

21. 4-aminobutyrate transaminase (ABTA), EC 2.6.1.19
   4-Aminobutanoate + 2-Oxoglutarate => L-Glutamate + Succinic semialdehyde  (cytosol)
   Genes: WP_014349324.1 or WP_014351982.1

22. Succinate-semialdehyde dehydrogenase (NAD) (SSALx), EC 1.2.1.24
   H2O + Nicotinamide adenine dinucleotide + Succinic semialdehyde => 2 H+ + Nicotinamide adenine dinucleotide - reduced + Succinate  (cytosol)
   Genes: WP_014349868.1 or WP_014352970.1 or WP_014353563.1

23. Succinate-semialdehyde dehydrogenase (NADP) (SSALy), EC 1.2.1.79
   H2O + Nicotinamide adenine dinucleotide phosphate + Succinic semialdehyde => 2 H+ + Nicotinamide adenine dinucleotide phosphate - reduced + Succinate  (cytosol)
   Genes: WP_014349868.1 or WP_014351442.1 or WP_014351981.1 or WP_014352528.1 or WP_014352970.1

24. Ornithine transaminase (ORNTA), EC 2.6.1.13
   2-Oxoglutarate + Ornithine => L-Glutamate + L-Glutamate 5-semialdehyde  (cytosol)
   Genes: WP_014353342.1

25. Putrescine Transaminase (PTRCTA), EC 2.6.1.82
   2-Oxoglutarate + Putrescine => 4-Aminobutanal + L-Glutamate  (cytosol)
   Genes: WP_014351982.1 or WP_014353342.1

26. Aminobutyraldehyde dehydrogenase (ABUTD), EC 1.2.1.3
   4-Aminobutanal + H2O + Nicotinamide adenine dinucleotide => 4-Aminobutanoate + 2 H+ + Nicotinamide adenine dinucleotide - reduced  (cytosol)
   Genes: WP_014353533.1 or WP_081505295.1

27. Ornithine Decarboxylase (ORNDC), EC 4.1.1.17
   H+ + Ornithine => CO2 + Putrescine  (cytosol)
   Genes: WP_014351905.1

28. Spermidine synthase (SPMS), EC 2.5.1.16
   S-Adenosylmethioninamine + Putrescine => 5-Methylthioadenosine + H+ + Spermidine  (cytosol)
   Genes: WP_014352320.1

29. 5  methylthioadenosine phosphorylase (MTAP), EC 2.4.2.28
   5-Methylthioadenosine + Phosphate => Adenine + 5-Methylthio-5-deoxy-D-ribose 1-phosphate  (cytosol)
   Genes: WP_014349161.1

30. 5-methylthioribose-1-phosphate isomerase (MTRI), EC 5.3.1.23
   5-Methylthio-5-deoxy-D-ribose 1-phosphate <=> 5-Methylthio-5-deoxy-D-ribulose 1-phosphate  (cytosol)

31. 5-Methylthio-5-deoxy-D-ribulose 1-phosphate dehydratase (MDRPD), EC 4.2.1.109
   5-Methylthio-5-deoxy-D-ribulose 1-phosphate => H2O + 2,3-diketo-5-methylthio-1-phosphopentane  (cytosol)

32. 2,3-diketo-5-methylthio-1-phosphopentane degradation reaction (DKMPPD3)
   3 H2O + 2 Nicotinamide adenine dinucleotide + 2,3-diketo-5-methylthio-1-phosphopentane => Formate + 4 H+ + 2 Nicotinamide adenine dinucleotide - reduced + Phosphate + 2-keto-4-methylthiobutyrate  (cytosol)

33. Glutathionylspermidine synthetase (GSPMDS), EC 6.3.1.8, 6.3.1.9
   ATP + Reduced glutathione + Spermidine => ADP + Glutathionylspermidine + H+ + Phosphate  (cytosol)
   Genes: WP_014352102.1

34. Glutathionylspermidine amidase (GSPMDA), EC 3.5.1.-, 3.5.1.78
   Glutathionylspermidine + H2O => Reduced glutathione + Spermidine  (cytosol)
   Genes: WP_014352102.1

35. Adenosylmethionine decarboxylase (ADMDC), EC 4.1.1.50
   S-Adenosyl-L-methionine + H+ => S-Adenosylmethioninamine + CO2  (cytosol)
   Genes: WP_048834272.1

36. Carbamoyl-phosphate synthase (glutamine-hydrolysing) (CBPS), EC 6.3.5.5
   2 ATP + L-Glutamine + H2O + Bicarbonate => 2 ADP + Carbamoyl phosphate + L-Glutamate + 2 H+ + Phosphate  (cytosol)
   Genes: WP_014351728.1 or WP_014351729.1

Genes: WP_014349324.1, WP_014351982.1, WP_014353533.1, WP_081505295.1, WP_014350394.1, argJ, WP_014351956.1, WP_081505398.1, C5B73_RS25225, WP_048834272.1, WP_014350392.1, WP_014350450.1, WP_014350405.1, C5B73_RS25130, WP_014351728.1, WP_014351729.1, WP_014349704.1, WP_048833974.1, WP_014352102.1, WP_014349161.1, WP_014350396.1, WP_014352862.1, WP_014351905.1, WP_014353342.1, WP_048833614.1, WP_048833693.1, WP_048834390.1, WP_014352320.1, WP_014349868.1, WP_014352970.1, WP_014353563.1, WP_014351442.1, WP_014351981.1, WP_014352528.1, WP_014348630.1